NADH dehydrogenase in Pigmentibacter JX0631

Genome GCF_029873255.1 (Bdellovibrionota); 14 of 15 orthologous groups present.

- NuoB, NADH:ubiquinone oxidoreductase 20 kD subunit (chain B) or related Fe-S oxidoreductase (COG0377; EC 7.1.1.2): QEJ31_RS01455 (WP_280592015.1, 165 aa)
- NuoD, NADH:ubiquinone oxidoreductase 49 kD subunit (chain D) (COG0649; EC 7.1.1.2): QEJ31_RS02945 (WP_280592302.1, 567 aa)
- NuoK, NADH:ubiquinone oxidoreductase subunit 11 or 4L (chain K) (COG0713; EC 7.1.1.2): QEJ31_RS06215 (WP_158999494.1, 101 aa)
- NuoA, NADH:ubiquinone oxidoreductase subunit 3 (chain A) (COG0838; EC 7.1.1.2): QEJ31_RS06230 (WP_280592926.1, 126 aa)
- NuoJ, NADH:ubiquinone oxidoreductase subunit 6 (chain J) (COG0839; EC 7.1.1.2): QEJ31_RS06220 (WP_280592924.1, 184 aa)
- NuoC, NADH:ubiquinone oxidoreductase 27 kD subunit (chain C) (COG0852; EC 7.1.1.2): QEJ31_RS02945 (WP_280592302.1, 567 aa)
- NuoH, NADH:ubiquinone oxidoreductase subunit 1 (chain H) (COG1005; EC 7.1.1.2): QEJ31_RS06225 (WP_280592925.1, 369 aa)
- NuoN, NADH:ubiquinone oxidoreductase subunit 2 (chain N) (COG1007; EC 7.1.1.2): QEJ31_RS06200 (WP_280592921.1, 541 aa)
- NuoM, NADH:ubiquinone oxidoreductase subunit 4 (chain M) (COG1008; EC 7.1.1.2): QEJ31_RS06205 (WP_280592922.1, 531 aa)
- NuoL, Membrane H+-translocase/NADH:ubiquinone oxidoreductase subunit 5 (chain L)/Multisubunit Na+/H+ antiporter, MnhA subunit (COG1009; EC 7.1.1.2): QEJ31_RS06210 (WP_280592923.1, 651 aa)
- NuoG, NADH dehydrogenase/NADH:ubiquinone oxidoreductase 75 kD subunit (chain G) (COG1034; EC 7.1.1.2): QEJ31_RS02930 (WP_280592299.1, 489 aa)
- NuoI, Formate hydrogenlyase subunit 6/NADH:ubiquinone oxidoreductase 23 kD subunit (chain I) (COG1143; EC 7.1.1.2): QEJ31_RS02925 (WP_280592298.1, 196 aa)
- NuoF, NADH:ubiquinone oxidoreductase, NADH-binding 51 kD subunit (chain F) (COG1894; EC 7.1.1.2): QEJ31_RS02935 (WP_280592300.1, 430 aa)
- NuoE, NADH:ubiquinone oxidoreductase 24 kD subunit (chain E) (COG1905; EC 7.1.1.2): QEJ31_RS02940 (WP_280592301.1, 172 aa)
Not found in this genome: NDUFA12 (COG3761)
